A KEGG organism pathway
Organism: Sediminicola sp. YIK13 (Prokaryotes > Bacteria > Bacteroidota > Sediminicola)
Genes are placed on KEGG's reference pathway by orthology. The organism may not use every step.

Reactions:
- L-Aspartate => 4-Phospho-L-aspartate. ATP + L-Aspartate <=> ADP + 4-Phospho-L-aspartate (R00480, EC 2.7.2.4). Catalysed by aspartate kinase: SB49_10435; bifunctional aspartokinase / homoserine dehydrogenase 1: SB49_02110, SB49_15200.
- Sulfate => Adenylyl sulfate. ATP + Sulfate <=> Diphosphate + Adenylyl sulfate (R00529, EC 2.7.7.4). Catalysed by sulfate adenylyltransferase subunit 1: SB49_15230; sulfate adenylyltransferase subunit 2: SB49_15225.
- Pyruvate + L-Aspartate 4-semialdehyde => (2S,4S)-4-Hydroxy-2,3,4,5-tetrahydrodipicolinate. L-Aspartate 4-semialdehyde + Pyruvate <=> (2S,4S)-4-Hydroxy-2,3,4,5-tetrahydrodipicolinate + H2O (R10147, EC 4.3.3.7). Catalysed by 4-hydroxy-tetrahydrodipicolinate synthase: SB49_05380.
- (2S,4S)-4-Hydroxy-2,3,4,5-tetrahydrodipicolinate => 2,3,4,5-Tetrahydrodipicolinate. 2,3,4,5-Tetrahydrodipicolinate + NAD+ + H2O <=> (2S,4S)-4-Hydroxy-2,3,4,5-tetrahydrodipicolinate + NADH + H+ (R04198, EC 1.17.1.8). Catalysed by 4-hydroxy-tetrahydrodipicolinate reductase: SB49_06550, SB49_01255.
- (2S,4S)-4-Hydroxy-2,3,4,5-tetrahydrodipicolinate => 2,3,4,5-Tetrahydrodipicolinate. 2,3,4,5-Tetrahydrodipicolinate + NADP+ + H2O <=> (2S,4S)-4-Hydroxy-2,3,4,5-tetrahydrodipicolinate + NADPH + H+ (R04199, EC 1.17.1.8). Catalysed by 4-hydroxy-tetrahydrodipicolinate reductase: SB49_06550, SB49_01255.

Other genes on the map:
- SB49_12530: aspartate-semialdehyde dehydrogenase [K00133; EC 1.2.1.11]

The pathway described above: Monobactam biosynthesis - Sediminicola sp. YIK13
KEGG pathway syi00261
Class: Metabolism > Biosynthesis of other secondary metabolites
